A KEGG organism pathway
Organism: Moraxella nasicaprae (Prokaryotes > Bacteria > other Gammaproteobacteria > Moraxella)
Derived from the reference map by orthology, which does not show that the pathway is active here.

## Reactions
* Ammonia => L-Glutamine. ATP + L-Glutamate + Ammonia <=> ADP + Orthophosphate + L-Glutamine (R00253, EC 6.3.1.2). Catalysed by glutamine synthetase: glnA (LU297_00885).
* L-Glutamate <=> Ammonia. L-Glutamate + NADP+ + H2O <=> 2-Oxoglutarate + Ammonia + NADPH + H+ (R00248, EC 1.4.1.4). Catalysed by glutamate dehydrogenase (NADP+): gdhA (LU297_02910).
* CO2 => HCO3-. HCO3- + H+ <=> CO2 + H2O (R10092, EC 4.2.1.1). Catalysed by carbonic anhydrase: LU297_07665.

## Other genes on the map
* LU297_05320: ABC transporter substrate-binding protein [K15576]
* LU297_05315: ABC transporter permease subunit [K15577]
* LU297_05310: ABC transporter ATP-binding protein [K15578; EC 7.3.2.4]

This pathway is Nitrogen metabolism - Moraxella nasicaprae.
KEGG pathway mnc00910
Class: Metabolism > Energy metabolism
